Organism: Aquiluna borgnonia 15G-AUS-rot, genome GCF_013283855.1 (Actinomycetota); 9 of 11 orthologous groups of one pathway present.

- PrsA, Phosphoribosylpyrophosphate synthetase (COG0462; EC 2.7.6.1): HRU87_RS01835 (WP_173493265.1, 324 aa)
  D-ribose 5-phosphate + ATP = 5-phospho-alpha-D-ribose 1-diphosphate + AMP + H(+)
- HisG, ATP phosphoribosyltransferase (COG0040; EC 2.4.2.17): HRU87_RS03655 (WP_173493586.1, 280 aa)
  1-(5-phospho-beta-D-ribosyl)-ATP + diphosphate = 5-phospho-alpha-D-ribose 1-diphosphate + ATP
- HisI2, Phosphoribosyl-ATP pyrophosphohydrolase (COG0140; EC 3.6.1.31): HRU87_RS03650 (WP_173493585.1, 87 aa)
  1-(5-phospho-beta-D-ribosyl)-ATP + H2O = 1-(5-phospho-beta-D-ribosyl)-5'-AMP + diphosphate + H(+)
- HisI1, Phosphoribosyl-AMP cyclohydrolase (COG0139; EC 3.5.4.19): HRU87_RS03665 (WP_173493588.1, 106 aa)
  1-(5-phospho-beta-D-ribosyl)-5'-AMP + H2O = 1-(5-phospho-beta-D-ribosyl)-5-[(5-phospho-beta-D-ribosylamino)methylideneamino]imidazole-4-carboxamide
- HisA, Phosphoribosylformimino-5-aminoimidazole carboxamide ribonucleotide (ProFAR) isomerase (COG0106; EC 5.3.1.16): HRU87_RS04480 (WP_173493733.1, 241 aa)
  1-(5-phospho-beta-D-ribosyl)-5-[(5-phospho-beta-D-ribosylamino)methylideneamino]imidazole-4-carboxamide = 5-[(5-phospho-1-deoxy-D-ribulos-1-ylimino)methylamino]-1-(5-phospho-beta-D-ribosyl)imidazole-4-carboxamide
- HisF, Imidazole glycerol-phosphate, synthase subunit (COG0107; EC 4.3.2.10): HRU87_RS03660 (WP_173493587.1, 251 aa)
  5-[(5-phospho-1-deoxy-D-ribulos-1-ylimino)methylamino]-1-(5-phospho-beta-D-ribosyl)imidazole-4-carboxamide + L-glutamine = D-erythro-1-(imidazol-4-yl)glycerol 3-phosphate + 5-amino-1-(5-phospho-beta-D-ribosyl)imidazole-4-carboxamide + L-glutamate + H(+)
- HisH, Imidazole glycerol-phosphate synthase, glutamine amidotransferase subunit (COG0118; EC 4.3.2.10): HRU87_RS04485 (WP_173493734.1, 209 aa)
  5-[(5-phospho-1-deoxy-D-ribulos-1-ylimino)methylamino]-1-(5-phospho-beta-D-ribosyl)imidazole-4-carboxamide + L-glutamine = D-erythro-1-(imidazol-4-yl)glycerol 3-phosphate + 5-amino-1-(5-phospho-beta-D-ribosyl)imidazole-4-carboxamide + L-glutamate + H(+)
- HisB2, Imidazole glycerol-phosphate dehydratase (COG0131; EC 4.2.1.19): HRU87_RS04490 (WP_173493735.1, 199 aa)
  D-erythro-1-(imidazol-4-yl)glycerol 3-phosphate = 3-(imidazol-4-yl)-2-oxopropyl phosphate + H2O
- HisD, Histidinol dehydrogenase (COG0141; EC 1.1.1.23): HRU87_RS04125 (WP_173493670.1, 435 aa)
  L-histidinol + 2 NAD(+) + H2O = L-histidine + 2 NADH + 3 H(+)
Not found in this genome: HisB1/GmhB (COG0241), HIS2 (COG1387)

Pathway or system: Histidine biosynthesis.
